# Carbapenem biosynthesis - Pseudoalteromonas aliena
KEGG pathway paln00332
Organism: Pseudoalteromonas aliena (Prokaryotes > Bacteria > other Gammaproteobacteria > Pseudoalteromonas)
The steps and any description are KEGG's general ones. This genome's genes are matched to them by orthology.
Only part of this genome's gene assignments is listed here.
Class: Metabolism > Biosynthesis of other secondary metabolites

Carbapenems are broad-spectrum beta-lactam antibiotics, which are often considered as the antibiotics of last resort. A naturally occurring carbapenem, thienamycin, was first discovered in Streptomyces cattleya. This diagram shows how a simple carbapenem, carbapenem-3-carboxylate, is synthesized from malonyl-CoA and pyrroline-5-carboxylate. For structurally complex carbapenems, such as thienamycin, olivanic acid, epi-thienamycin and carbapenems of the OA-6129 group, uncertainty remains about the mechanism and timing for the inversion of the C-5 carbapenam bridgehead, the desaturation of the C-2/C-3 bond and the attachment of the C-2 and C-6 side chains.

Reactions:
- L-Glutamate => L-Glutamyl 5-phosphate. ATP + L-Glutamate <=> ADP + L-Glutamyl 5-phosphate (R00239, EC 2.7.2.11). Catalysed by glutamate 5-kinase: B0W48_04335, B0W48_09905.
- L-Glutamyl 5-phosphate => L-Glutamate 5-semialdehyde. L-Glutamate 5-semialdehyde + Orthophosphate + NADP+ <=> L-Glutamyl 5-phosphate + NADPH + H+ (R03313, EC 1.2.1.41). Catalysed by glutamate-5-semialdehyde dehydrogenase: B0W48_09910.
